Nitrogen metabolism - Vagococcus luciliae
KEGG pathway vlc00910
Organism: Vagococcus luciliae (Prokaryotes > Bacteria > Bacilli > Vagococcus)
Derived from the reference map by orthology, which does not show that the pathway is active here.
Class: Metabolism > Energy metabolism

## Reactions
Ammonia => L-Glutamine. ATP + L-Glutamate + Ammonia <=> ADP + Orthophosphate + L-Glutamine (R00253, EC 6.3.1.2). Catalysed by glutamine synthetase: glnA (G314FT_16650).
L-Glutamate <=> Ammonia. L-Glutamate + NADP+ + H2O <=> 2-Oxoglutarate + Ammonia + NADPH + H+ (R00248, EC 1.4.1.4). Catalysed by glutamate dehydrogenase (NADP+): gdh (G314FT_15920).
CO2 => HCO3-. HCO3- + H+ <=> CO2 + H2O (R10092, EC 4.2.1.1). Catalysed by carbonic anhydrase: cah_2 (G314FT_10400).
